Glycerophospholipid metabolism in Mycobacterium aurum
Subsystem of EMBL GEMs Mycobacterium aurum, a genome-scale metabolic model of Mycobacterium aurum. It holds 92 reactions and 22 genes.
The model file names no subsystems; reactions are grouped by the subsystem or pathway that their identifiers have in BiGG, VMH, KEGG or MetaCyc, so a group may be only a fragment of its pathway.

reaction | equation | compartment | EC | gene rule | PMID
2AGPEAT120: 2-acyl-glycerophospho-ethanolamine acyltransferase (n-C12:0) | 2-Acyl-sn-glycero-3-phosphoethanolamine (n-C12:0) + ATP + Dodecanoate (n-C12:0) => AMP + Phosphatidylethanolamine (didodecanoyl, n-C12:0) + Diphosphate | cytosol | - | WP_087024457.1 | -
2AGPEAT181: 2-acyl-glycerophospho-ethanolamine acyltransferase (n-C18:1) | 2-Acyl-sn-glycero-3-phosphoethanolamine (n-C18:1) + ATP + Octadecenoate (n-C18:1) => AMP + Phosphatidylethanolamine (dioctadec-11-enoyl, n-C18:1) + Diphosphate | cytosol | - | WP_087024457.1 | -
2AGPGAT120: 2-acyl-glycerophospho-glycerol acyltransferase (n-C12:0) | 2-Acyl-sn-glycero-3-phosphoglycerol (n-C12:0) + ATP + Dodecanoate (n-C12:0) => AMP + Phosphatidylglycerol (didodecanoyl, n-C12:0) + Diphosphate | cytosol | - | WP_087024457.1 | -
2AGPGAT181: 2-acyl-glycerophospho-glycerol acyltransferase (n-C18:1) | 2-Acyl-sn-glycero-3-phosphoglycerol (n-C18:1) + ATP + Octadecenoate (n-C18:1) => AMP + Phosphatidylglycerol (dioctadec-11-enoyl, n-C18:1) + Diphosphate | cytosol | - | WP_087024457.1 | -
DAGK160: Diacylglycerol kinase (n-C16:0) | 1,2-Diacyl-sn-glycerol (dihexadecanoyl, n-C16:0) + ATP => ADP + H+ + 1,2-dihexadecanoyl-sn-glycerol 3-phosphate | cytosol | 2.7.1.107 | WP_087024697.1 or WP_087030784.1 | -
DASYN160: CDP-diacylglycerol synthetase (n-C16:0) | CTP + H+ + 1,2-dihexadecanoyl-sn-glycerol 3-phosphate => CDP-1,2-dihexadecanoylglycerol + Diphosphate | cytosol | 2.7.7.41 | WP_087021935.1 or WP_087022108.1 | -
CDPPT160 | CDP-1,2-dihexadecanoylglycerol + Myo-Inositol => CMP + H+ + Phosphatidyl 1D myo inositol | cytosol | - | WP_087022668.1 | -
PGSA160: Phosphatidylglycerol synthase (n-C16:0) | CDP-1,2-dihexadecanoylglycerol + Glycerol 3-phosphate => CMP + H+ + Phosphatidylglycerophosphate (dihexadecanoyl, n-C16:0) | cytosol | 2.7.8.5 | WP_087022214.1 or WP_087032227.1 | -
PSSA160: Phosphatidylserine syntase (n-C16:0) | CDP-1,2-dihexadecanoylglycerol + L-Serine => CMP + H+ + Phosphatidylserine (dihexadecanoyl, n-C16:0) | cytosol | 2.7.8.8 | WP_087030588.1 | -
PSD160: Phosphatidylserine decarboxylase (n-C16:0) | H+ + Phosphatidylserine (dihexadecanoyl, n-C16:0) => CO2 + Phosphatidylethanolamine (dihexadecanoyl, n-C16:0) | cytosol | 4.1.1.65 | WP_087030591.1 | -
LPLIPAL2A140: Lysophospholipase L2 (2-acylglycerophosphotidate, n-C14:0) | 2-tetradecanoyl-sn-glycerol 3-phosphate + H2O => Glycerol 3-phosphate + 2 H+ + Tetradecanoate (n-C14:0) | cytosol | 3.1.1.5 | - | -
G3PAT120: Glycerol-3-phosphate acyltransferase (C12:0) | Dodecanoyl-ACP (n-C12:0ACP) + Glycerol 3-phosphate => 1-dodecanoyl-sn-glycerol 3-phosphate + Acyl carrier protein | cytosol | 2.3.1.15 | - | -
AGPAT120: 1-tetradecanoyl-sn-glycerol 3-phosphate O-acyltransferase (n-C12:0) | 1-dodecanoyl-sn-glycerol 3-phosphate + Dodecanoyl-ACP (n-C12:0ACP) => Acyl carrier protein + 1,2-didodecanoyl-sn-glycerol 3-phosphate | cytosol | 2.3.1.51 | WP_087021477.1 | -
DASYN120: CDP-diacylglycerol synthetase (n-C12:0) | CTP + H+ + 1,2-didodecanoyl-sn-glycerol 3-phosphate => CDP-1,2-didodecanoylglycerol + Diphosphate | cytosol | 2.7.7.41 | WP_087022108.1 | -
CDAPPA120: CDP-Diacylglycerol pyrophostatase (n-C12:0) | CDP-1,2-didodecanoylglycerol + H2O => CMP + 2 H+ + 1,2-didodecanoyl-sn-glycerol 3-phosphate | cytosol | 3.6.1.26 | - | -
PAPA120: Phosphatidate phosphatase (n-C12:0) | H2O + 1,2-didodecanoyl-sn-glycerol 3-phosphate => 1,2-Diacyl-sn-glycerol (didodecanoyl, n-C12:0) + Phosphate | cytosol | - | - | -
DAGK120: Diacylglycerol kinase (n-C12:0) | 1,2-Diacyl-sn-glycerol (didodecanoyl, n-C12:0) + ATP => ADP + H+ + 1,2-didodecanoyl-sn-glycerol 3-phosphate | cytosol | - | WP_087024697.1 | -
G3PAT140: Glycerol-3-phosphate acyltransferase (C14:0) | Glycerol 3-phosphate + Myristoyl-ACP (n-C14:0ACP) => 1-tetradecanoyl-sn-glycerol 3-phosphate + Acyl carrier protein | cytosol | 2.3.1.15 | - | -
AGPAT140: 1-tetradecanoyl-sn-glycerol 3-phosphate O-acyltransferase (n-C14:0) | 1-tetradecanoyl-sn-glycerol 3-phosphate + Myristoyl-ACP (n-C14:0ACP) => Acyl carrier protein + 1,2-ditetradecanoyl-sn-glycerol 3-phosphate | cytosol | 2.3.1.51 | WP_087021477.1 | -
DASYN140: CDP-diacylglycerol synthetase (n-C14:0) | CTP + H+ + 1,2-ditetradecanoyl-sn-glycerol 3-phosphate => CDP-1,2-ditetradecanoylglycerol + Diphosphate | cytosol | 2.7.7.41 | WP_087022108.1 | -
CDAPPA140: CDP-Diacylglycerol pyrophostatase (n-C14:0) | CDP-1,2-ditetradecanoylglycerol + H2O => CMP + 2 H+ + 1,2-ditetradecanoyl-sn-glycerol 3-phosphate | cytosol | 3.6.1.26 | - | -
PAPA140: Phosphatidate phosphatase (n-C14:0) | H2O + 1,2-ditetradecanoyl-sn-glycerol 3-phosphate => 1,2-Diacyl-sn-glycerol (ditetradecanoyl, n-C14:0) + Phosphate | cytosol | - | - | -
DAGK140: Diacylglycerol kinase (n-C14:0) | 1,2-Diacyl-sn-glycerol (ditetradecanoyl, n-C14:0) + ATP => ADP + H+ + 1,2-ditetradecanoyl-sn-glycerol 3-phosphate | cytosol | - | WP_087024697.1 | -
G3PAT141: Glycerol-3-phosphate acyltransferase (C14:1) | Glycerol 3-phosphate + Cis-tetradec-7-enoyl-[acyl-carrier protein] (n-C14:1) => 1-tetradec-7-enoyl-sn-glycerol 3-phosphate + Acyl carrier protein | cytosol | 2.3.1.15 | - | -
AGPAT141: 1-tetradec-7-enoyl-sn-glycerol 3-phosphate O-acyltransferase (n-C14:1) | 1-tetradec-7-enoyl-sn-glycerol 3-phosphate + Cis-tetradec-7-enoyl-[acyl-carrier protein] (n-C14:1) => Acyl carrier protein + 1,2-ditetradec-7-enoyl-sn-glycerol 3-phosphate | cytosol | 2.3.1.51 | WP_087021477.1 | -
PAPA141: Phosphatidate phosphatase (n-C14:1) | H2O + 1,2-ditetradec-7-enoyl-sn-glycerol 3-phosphate => 1,2-Diacyl-sn-glycerol (ditetradec-7-enoyl, n-C14:1) + Phosphate | cytosol | - | - | -
DAGK141: Diacylglycerol kinase (n-C14:1) | 1,2-Diacyl-sn-glycerol (ditetradec-7-enoyl, n-C14:1) + ATP => ADP + H+ + 1,2-ditetradec-7-enoyl-sn-glycerol 3-phosphate | cytosol | - | WP_087024697.1 | -
G3PAT160: Glycerol-3-phosphate acyltransferase (C16:0) | Glycerol 3-phosphate + Palmitoyl-ACP (n-C16:0ACP) => 1-hexadecanoyl-sn-glycerol 3-phosphate + Acyl carrier protein | cytosol | 2.3.1.15 | WP_087025104.1 | -
AGPAT160: 1-hexadecanoyl-sn-glycerol 3-phosphate O-acyltransferase (n-C16:0) | 1-hexadecanoyl-sn-glycerol 3-phosphate + Palmitoyl-ACP (n-C16:0ACP) => Acyl carrier protein + 1,2-dihexadecanoyl-sn-glycerol 3-phosphate | cytosol | 2.3.1.51 | WP_087021477.1 or WP_087024453.1 or WP_087030793.1 or WP_087032408.1 | -
G3PAT161: Glycerol-3-phosphate acyltransferase (C16:1) | Glycerol 3-phosphate + Cis-hexadec-9-enoyl-[acyl-carrier protein] (n-C16:1) => 1-hexadec-9-enoyl-sn-glycerol 3-phosphate + Acyl carrier protein | cytosol | 2.3.1.15 | - | -
AGPAT161: 1-hexadec-7-enoyl-sn-glycerol 3-phosphate O-acyltransferase (n-C16:1) | 1-hexadec-9-enoyl-sn-glycerol 3-phosphate + Cis-hexadec-9-enoyl-[acyl-carrier protein] (n-C16:1) => Acyl carrier protein + 1,2-dihexadec-9-enoyl-sn-glycerol 3-phosphate | cytosol | 2.3.1.51 | WP_087021477.1 or WP_087030793.1 | -
DASYN161: CDP-diacylglycerol synthetase (n-C16:1) | CTP + H+ + 1,2-dihexadec-9-enoyl-sn-glycerol 3-phosphate => CDP-1,2-dihexadec-9-enoylglycerol + Diphosphate | cytosol | 2.7.7.41 | WP_087022108.1 | -
CDAPPA161: CDP-Diacylglycerol pyrophostatase (n-C16:1) | CDP-1,2-dihexadec-9-enoylglycerol + H2O => CMP + 2 H+ + 1,2-dihexadec-9-enoyl-sn-glycerol 3-phosphate | cytosol | 3.6.1.26 | - | -
PAPA161: Phosphatidate phosphatase (n-C16:1) | H2O + 1,2-dihexadec-9-enoyl-sn-glycerol 3-phosphate => 1,2-Diacyl-sn-glycerol (dihexadec-9-enoyl, n-C16:1) + Phosphate | cytosol | - | - | -
DAGK161: Diacylglycerol kinase (n-C16:1) | 1,2-Diacyl-sn-glycerol (dihexadec-9-enoyl, n-C16:1) + ATP => ADP + H+ + 1,2-dihexadec-9-enoyl-sn-glycerol 3-phosphate | cytosol | - | WP_087024697.1 | -
G3PAT180: Glycerol-3-phosphate acyltransferase (C18:0) | Glycerol 3-phosphate + Octadecanoyl-ACP (n-C18:0ACP) => 1-octadecanoyl-sn-glycerol 3-phosphate + Acyl carrier protein | cytosol | 2.3.1.15 | - | -
AGPAT180: 1-octadecanoyl-sn-glycerol 3-phosphate O-acyltransferase (n-C18:0) | 1-octadecanoyl-sn-glycerol 3-phosphate + Octadecanoyl-ACP (n-C18:0ACP) => Acyl carrier protein + 1,2-dioctadecanoyl-sn-glycerol 3-phosphate | cytosol | 2.3.1.51 | WP_087021477.1 or WP_087030793.1 | -
DASYN180: CDP-diacylglycerol synthetase (n-C18:0) | CTP + H+ + 1,2-dioctadecanoyl-sn-glycerol 3-phosphate => CDP-1,2-dioctadecanoylglycerol + Diphosphate | cytosol | 2.7.7.41 | WP_087022108.1 | -
PSSA180: Phosphatidylserine syntase (n-C18:0) | CDP-1,2-dioctadecanoylglycerol + L-Serine => CMP + H+ + Phosphatidylserine (dioctadecanoyl, n-C18:0) | cytosol | 2.7.8.8 | WP_087030588.1 | -
PSD180: Phosphatidylserine decarboxylase (n-C18:0) | H+ + Phosphatidylserine (dioctadecanoyl, n-C18:0) => CO2 + Phosphatidylethanolamine (dioctadecanoyl, n-C18:0) | cytosol | 4.1.1.65 | WP_087030591.1 | -
G3PAT181: Glycerol-3-phosphate acyltransferase (C18:1) | Glycerol 3-phosphate + Cis-octadec-11-enoyl-[acyl-carrier protein] (n-C18:1) => 1-octadec-11-enoyl-sn-glycerol 3-phosphate + Acyl carrier protein | cytosol | 2.3.1.15 | - | -
AGPAT181: 1-octadec-7-enoyl-sn-glycerol 3-phosphate O-acyltransferase (n-C18:1) | 1-octadec-11-enoyl-sn-glycerol 3-phosphate + Cis-octadec-11-enoyl-[acyl-carrier protein] (n-C18:1) => Acyl carrier protein + 1,2-dioctadec-11-enoyl-sn-glycerol 3-phosphate | cytosol | 2.3.1.51 | WP_087021477.1 or WP_087030793.1 | -
DASYN181: CDP-diacylglycerol synthetase (n-C18:1) | CTP + H+ + 1,2-dioctadec-11-enoyl-sn-glycerol 3-phosphate => CDP-1,2-dioctadec-11-enoylglycerol + Diphosphate | cytosol | 2.7.7.41 | WP_087022108.1 | -
CDAPPA181: CDP-Diacylglycerol pyrophostatase (n-C18:1) | CDP-1,2-dioctadec-11-enoylglycerol + H2O => CMP + 2 H+ + 1,2-dioctadec-11-enoyl-sn-glycerol 3-phosphate | cytosol | 3.6.1.26 | - | -
PAPA181: Phosphatidate phosphatase (n-C18:1) | H2O + 1,2-dioctadec-11-enoyl-sn-glycerol 3-phosphate => 1,2-Diacyl-sn-glycerol (dioctadec-11-enoyl, n-C18:1) + Phosphate | cytosol | - | - | -
DAGK181: Diacylglycerol kinase (n-C18:1) | 1,2-Diacyl-sn-glycerol (dioctadec-11-enoyl, n-C18:1) + ATP => ADP + H+ + 1,2-dioctadec-11-enoyl-sn-glycerol 3-phosphate | cytosol | - | WP_087024697.1 | -
G3PD1: Glycerol-3-phosphate dehydrogenase (NAD) | Glycerol 3-phosphate + NAD+ <=> Dihydroxyacetone phosphate + H+ + NADH | cytosol | 1.1.1.94 | WP_087019967.1 or WP_087021589.1 or WP_087024693.1 or WP_087031032.1 | -
2AGPEAT140: 2-acyl-glycerophospho-ethanolamine acyltransferase (n-C14:0) | 2-Acyl-sn-glycero-3-phosphoethanolamine (n-C14:0) + ATP + Tetradecanoate (n-C14:0) => AMP + Phosphatidylethanolamine (ditetradecanoyl, n-C14:0) + Diphosphate | cytosol | - | WP_087024457.1 | -
2AGPGAT140: 2-acyl-glycerophospho-glycerol acyltransferase (n-C14:0) | 2-Acyl-sn-glycero-3-phosphoglycerol (n-C14:0) + ATP + Tetradecanoate (n-C14:0) => AMP + Phosphatidylglycerol (ditetradecanoyl, n-C14:0) + Diphosphate | cytosol | - | WP_087024457.1 | -
LPLIPAL2A141: Lysophospholipase L2 (2-acylglycerophosphotidate, n-C14:1) | 2-tetradec-7-enoyl-sn-glycerol 3-phosphate + H2O => Glycerol 3-phosphate + 2 H+ + Tetradecenoate (n-C14:1) | cytosol | 3.1.1.5 | - | -
2AGPEAT141: 2-acyl-glycerophospho-ethanolamine acyltransferase (n-C14:1) | 2-Acyl-sn-glycero-3-phosphoethanolamine (n-C14:1) + ATP + Tetradecenoate (n-C14:1) => AMP + Phosphatidylethanolamine (ditetradec-7-enoyl, n-C14:1) + Diphosphate | cytosol | - | WP_087024457.1 | -
2AGPGAT141: 2-acyl-glycerophospho-glycerol acyltransferase (n-C14:1) | 2-Acyl-sn-glycero-3-phosphoglycerol (n-C14:1) + ATP + Tetradecenoate (n-C14:1) => AMP + Phosphatidylglycerol (ditetradec-7-enoyl, n-C14:1) + Diphosphate | cytosol | - | WP_087024457.1 | -
LPLIPAL2A161: Lysophospholipase L2 (2-acylglycerophosphotidate, n-C16:1) | 2-hexadec-9-enoyl-sn-glycerol 3-phosphate + H2O => Glycerol 3-phosphate + 2 H+ + Hexadecenoate (n-C16:1) | cytosol | - | - | -
2AGPEAT161: 2-acyl-glycerophospho-ethanolamine acyltransferase (n-C16:1) | 2-Acyl-sn-glycero-3-phosphoethanolamine (n-C16:1) + ATP + Hexadecenoate (n-C16:1) => AMP + Phosphatidylethanolamine (dihexadec-9enoyl, n-C16:1) + Diphosphate | cytosol | - | WP_087024457.1 | -
2AGPGAT161: 2-acyl-glycerophospho-glycerol acyltransferase (n-C16:1) | 2-Acyl-sn-glycero-3-phosphoglycerol (n-C16:1) + ATP + Hexadecenoate (n-C16:1) => AMP + Phosphatidylglycerol (dihexadec-9-enoyl, n-C16:1) + Diphosphate | cytosol | - | WP_087024457.1 | -
LPLIPAL2E160: Lysophospholipase L2 (2-acylglycerophosphoethanolamine, n-C16:0) | 2-Acyl-sn-glycero-3-phosphoethanolamine (n-C16:0) + H2O => Sn-Glycero-3-phosphoethanolamine + H+ + Hexadecanoate (n-C16:0) | cytosol | 3.1.1.5 | WP_087029353.1 | -
GPDDA2: Glycerophosphodiester phosphodiesterase (Glycerophosphoethanolamine) | Sn-Glycero-3-phosphoethanolamine + H2O => Ethanolamine + Glycerol 3-phosphate + H+ | cytosol | 3.1.4.46 | WP_087028351.1 | -
2AGPEAT160: 2-acyl-glycerophospho-ethanolamine acyltransferase (n-C16:0) | 2-Acyl-sn-glycero-3-phosphoethanolamine (n-C16:0) + ATP + Hexadecanoate (n-C16:0) => AMP + Phosphatidylethanolamine (dihexadecanoyl, n-C16:0) + Diphosphate | cytosol | 2.3.1.40 | WP_087024457.1 | -
2AGPGAT160: 2-acyl-glycerophospho-glycerol acyltransferase (n-C16:0) | 2-Acyl-sn-glycero-3-phosphoglycerol (n-C16:0) + ATP + Hexadecanoate (n-C16:0) => AMP + Phosphatidylglycerol (dihexadecanoyl, n-C16:0) + Diphosphate | cytosol | - | WP_087024457.1 | -
LPLIPAL2E180: Lysophospholipase L2 (2-acylglycerophosphoethanolamine, n-C18:0) | 2-Acyl-sn-glycero-3-phosphoethanolamine (n-C18:0) + H2O => Sn-Glycero-3-phosphoethanolamine + H+ + Octadecanoate (n-C18:0) | cytosol | 3.1.1.5 | WP_087029353.1 | -
2AGPEAT180: 2-acyl-glycerophospho-ethanolamine acyltransferase (n-C18:0) | 2-Acyl-sn-glycero-3-phosphoethanolamine (n-C18:0) + ATP + Octadecanoate (n-C18:0) => AMP + Phosphatidylethanolamine (dioctadecanoyl, n-C18:0) + Diphosphate | cytosol | 2.3.1.40 | WP_087024457.1 | -
2AGPGAT180: 2-acyl-glycerophospho-glycerol acyltransferase (n-C18:0) | 2-Acyl-sn-glycero-3-phosphoglycerol (n-C18:0) + ATP + Octadecanoate (n-C18:0) => AMP + Phosphatidylglycerol (dioctadecanoyl, n-C18:0) + Diphosphate | cytosol | - | WP_087024457.1 | -
PGPP160pp: Phosphatidylglycerol phosphate phosphatase (periplasm, n-C16:0) | H2O + Phosphatidylglycerophosphate (dihexadecanoyl, n-C16:0) => Phosphatidylglycerol (dihexadecanoyl, n-C16:0) + Phosphate | periplasm | 3.1.3.27 | - | -
CLPNS160pp: Cardiolipin synthase (periplasmic, n-C16:0) | 2 Phosphatidylglycerol (dihexadecanoyl, n-C16:0) <=> Cardiolipin (tetrahexadecanoyl, n-C16:0) + Glycerol | periplasm | - | WP_087028958.1 | -
CLPNH160pp: Cardiolipin hydrolase (periplasm, n-C16:0) | Cardiolipin (tetrahexadecanoyl, n-C16:0) + H2O => H+ + 1,2-dihexadecanoyl-sn-glycerol 3-phosphate + Phosphatidylglycerol (dihexadecanoyl, n-C16:0) | periplasm | - | - | -
PAPA160pp: Phosphatidate phosphatase (periplasmic, n-C16:0) | H2O + 1,2-dihexadecanoyl-sn-glycerol 3-phosphate => 1,2-Diacyl-sn-glycerol (dihexadecanoyl, n-C16:0) + Phosphate | periplasm | 3.1.3.4 | - | -
PLIPA1G160pp: Phospholipase A1 (phosphatidylglycerol, n-C16:0) (periplasm) | H2O + Phosphatidylglycerol (dihexadecanoyl, n-C16:0) => 2-Acyl-sn-glycero-3-phosphoglycerol (n-C16:0) + H+ + Hexadecanoate (n-C16:0) | periplasm | - | - | -
PLIPA1A140pp: Phospholipase A1 (phosphatidate, n-C14:0) (periplasm) | H2O + 1,2-ditetradecanoyl-sn-glycerol 3-phosphate => 2-tetradecanoyl-sn-glycerol 3-phosphate + Tetradecanoate (n-C14:0) | periplasm | 3.1.1.32 | - | -
PLIPA1A141pp: Phospholipase A1 (phosphatidate, n-C14:1) (periplasm) | H2O + 1,2-ditetradec-7-enoyl-sn-glycerol 3-phosphate => 2-tetradec-7-enoyl-sn-glycerol 3-phosphate + Tetradecenoate (n-C14:1) | periplasm | 3.1.1.32 | - | -
PLIPA1A161pp: Phospholipase A1 (phosphatidate, n-C16:1) (periplasm) | H2O + 1,2-dihexadec-9-enoyl-sn-glycerol 3-phosphate => 2-hexadec-9-enoyl-sn-glycerol 3-phosphate + Hexadecenoate (n-C16:1) | periplasm | - | - | -
PLIPA1E120pp: Phospholipase A1 (phosphatidylethanolamine, n-C12:0) (periplasm) | H2O + Phosphatidylethanolamine (didodecanoyl, n-C12:0) => 2-Acyl-sn-glycero-3-phosphoethanolamine (n-C12:0) + Dodecanoate (n-C12:0) + H+ | periplasm | - | - | -
PLIPA1E140pp: Phospholipase A1 (phosphatidylethanolamine, n-C14:0) (periplasm) | H2O + Phosphatidylethanolamine (ditetradecanoyl, n-C14:0) => 2-Acyl-sn-glycero-3-phosphoethanolamine (n-C14:0) + H+ + Tetradecanoate (n-C14:0) | periplasm | - | - | -
PLIPA1E141pp: Phospholipase A1 (phosphatidylethanolamine, n-C14:1) (periplasm) | H2O + Phosphatidylethanolamine (ditetradec-7-enoyl, n-C14:1) => 2-Acyl-sn-glycero-3-phosphoethanolamine (n-C14:1) + H+ + Tetradecenoate (n-C14:1) | periplasm | - | - | -
PLIPA1E160pp: Phospholipase A1 (phosphatidylethanolamine, n-C16:0) (periplasm) | H2O + Phosphatidylethanolamine (dihexadecanoyl, n-C16:0) => 2-Acyl-sn-glycero-3-phosphoethanolamine (n-C16:0) + H+ + Hexadecanoate (n-C16:0) | periplasm | 3.1.1.32 | - | -
PLIPA1E161pp: Phospholipase A1 (phosphatidylethanolamine, n-C16:1) (periplasm) | H2O + Phosphatidylethanolamine (dihexadec-9enoyl, n-C16:1) => 2-Acyl-sn-glycero-3-phosphoethanolamine (n-C16:1) + H+ + Hexadecenoate (n-C16:1) | periplasm | - | - | -
PLIPA1E180pp: Phospholipase A1 (phosphatidylethanolamine, n-C18:0) (periplasm) | H2O + Phosphatidylethanolamine (dioctadecanoyl, n-C18:0) => 2-Acyl-sn-glycero-3-phosphoethanolamine (n-C18:0) + H+ + Octadecanoate (n-C18:0) | periplasm | 3.1.1.32 | - | -
PLIPA1E181pp: Phospholipase A1 (phosphatidylethanolamine, n-C18:1) (periplasm) | H2O + Phosphatidylethanolamine (dioctadec-11-enoyl, n-C18:1) => 2-Acyl-sn-glycero-3-phosphoethanolamine (n-C18:1) + H+ + Octadecenoate (n-C18:1) | periplasm | - | - | -
PLIPA1G120pp: Phospholipase A1 (phosphatidylglycerol, n-C12:0) (periplasm) | H2O + Phosphatidylglycerol (didodecanoyl, n-C12:0) => 2-Acyl-sn-glycero-3-phosphoglycerol (n-C12:0) + Dodecanoate (n-C12:0) + H+ | periplasm | - | - | -
PLIPA1G140pp: Phospholipase A1 (phosphatidylglycerol, n-C14:0) (periplasm) | H2O + Phosphatidylglycerol (ditetradecanoyl, n-C14:0) => 2-Acyl-sn-glycero-3-phosphoglycerol (n-C14:0) + H+ + Tetradecanoate (n-C14:0) | periplasm | - | - | -
PLIPA1G141pp: Phospholipase A1 (phosphatidylglycerol, n-C14:1) (periplasm) | H2O + Phosphatidylglycerol (ditetradec-7-enoyl, n-C14:1) => 2-Acyl-sn-glycero-3-phosphoglycerol (n-C14:1) + H+ + Tetradecenoate (n-C14:1) | periplasm | - | - | -
PLIPA1G161pp: Phospholipase A1 (phosphatidylglycerol, n-C16:1) (periplasm) | H2O + Phosphatidylglycerol (dihexadec-9-enoyl, n-C16:1) => 2-Acyl-sn-glycero-3-phosphoglycerol (n-C16:1) + H+ + Hexadecenoate (n-C16:1) | periplasm | - | - | -
PLIPA1G180pp: Phospholipase A1 (phosphatidylglycerol, n-C18:0) (periplasm) | H2O + Phosphatidylglycerol (dioctadecanoyl, n-C18:0) => 2-Acyl-sn-glycero-3-phosphoglycerol (n-C18:0) + H+ + Octadecanoate (n-C18:0) | periplasm | - | - | -
PLIPA1G181pp: Phospholipase A1 (phosphatidylglycerol, n-C18:1) (periplasm) | H2O + Phosphatidylglycerol (dioctadec-11-enoyl, n-C18:1) => 2-Acyl-sn-glycero-3-phosphoglycerol (n-C18:1) + H+ + Octadecenoate (n-C18:1) | periplasm | - | - | -
PLIPA2A120pp: Phospholipase A2 (phosphatidate, n-C12:0) (periplasm) | H2O + 1,2-didodecanoyl-sn-glycerol 3-phosphate => 1-dodecanoyl-sn-glycerol 3-phosphate + Dodecanoate (n-C12:0) + H+ | periplasm | 3.1.1.4 | - | -
LPLIPAL1A120pp: Lysophospholipase L1 (2-acylglycerophosphotidate, n-C12:0) (periplasm) | 1-dodecanoyl-sn-glycerol 3-phosphate + H2O => Dodecanoate (n-C12:0) + Glycerol 3-phosphate + H+ | periplasm | 3.1.1.5 | - | -
PLIPA2A181pp: Phospholipase A2 (phosphatidate, n-C18:1) (periplasm) | H2O + 1,2-dioctadec-11-enoyl-sn-glycerol 3-phosphate => 1-octadec-11-enoyl-sn-glycerol 3-phosphate + H+ + Octadecenoate (n-C18:1) | periplasm | - | - | -
LPLIPAL1A181pp: Lysophospholipase L1 (2-acylglycerophosphotidate, n-C18:1) (periplasm) | 1-octadec-11-enoyl-sn-glycerol 3-phosphate + H2O => Glycerol 3-phosphate + H+ + Octadecenoate (n-C18:1) | periplasm | - | - | -
SO3R: Sulfite reductase | 5 H+ + 3 NADH + Sulfite => 3 H2O + Hydrogen sulfide + 3 NAD+ | cytosol | - | - | -
CDAPPA160190: CDP-Diacylglycerol pyrophostatase (C16:0, C19:0) | H2O + Cdp diacylglycerol (C16:0, C19:0) => CMP + 2 H+ + 1,2-sn-glycerol 3-phosphate | cytosol | - | - | -
DASYN160190: CDP-diacylglycerol synthetase (C16:0, C19:0) | CTP + H+ + 1,2-sn-glycerol 3-phosphate => Diphosphate + Cdp diacylglycerol (C16:0, C19:0) | cytosol | - | WP_087021935.1 | -
CDAPPA190 | H2O + Cdp diacylglycerol (C19:0, C19:0) => CMP + 2 H+ + 1,2-sn-glycerol 3-phosphate | cytosol | - | - | -
DASYN190190 | CTP + H+ + 1,2-sn-glycerol 3-phosphate => Diphosphate + Cdp diacylglycerol (C19:0, C19:0) | cytosol | - | WP_087021935.1 | -

Genes: WP_087024457.1, WP_087021477.1, WP_087024453.1, WP_087030793.1, WP_087032408.1, WP_087022668.1, WP_087028958.1, WP_087024697.1, WP_087030784.1, WP_087022108.1, WP_087021935.1, WP_087025104.1, WP_087019967.1, WP_087021589.1, WP_087024693.1, WP_087031032.1, WP_087028351.1, WP_087029353.1, WP_087022214.1, WP_087032227.1, WP_087030591.1, WP_087030588.1